Carbohydrate-active enzymes of one genome, by CAZy family (locus or protein name [GenBank protein]).
Glycoside Hydrolases (GH) in 18 proteins; GlycosylTransferases (GT) in 66 proteins; Polysaccharide Lyases (PL) in 1 proteins; Carbohydrate Esterases (CE) in 1 proteins; Carbohydrate-Binding Modules (CBM) in 2 proteins

GH1 (1): FRZ44_33690 [QEX18065.1]
GH3 (1): FRZ44_26940 [QEX17394.1]
GH10 (1): FRZ44_03110 (XynA) [QEX15031.1]
GH15 (1): FRZ44_46900 [QEX19377.1]
GH17 (1): FRZ44_34980 (NdvC) [QEX18194.1]
GH17+GT2 (1): FRZ44_34970 (NdvB) [QEX18193.1]
GH23 (3): FRZ44_43970 [QEX19085.1]; FRZ44_08290 [QEX15544.1]; FRZ44_20140 [QEX16719.1]
GH24 (1): FRZ44_37840 [QEX18477.1]
GH39 (1): FRZ44_15160 (XynB) [QEX16224.1]
GH102 (1): FRZ44_51870 [QEX19872.1]
GH103 (1): FRZ44_25490 [QEX17253.1]
GH144 (1): FRZ44_15170 [QEX16225.1]
GH154 (1): FRZ44_24470 [QEX17151.1]
GHnc (1): FRZ44_42430 (fragment) [QEX18932.1]
GT1 (3): FRZ44_52480 [QEX19933.1]; FRZ44_52440 (RedA) [QEX19929.1]; FRZ44_49450 [QEX19630.1]
GT2 (19): FRZ44_44270 [QEX19115.1]; FRZ44_44820 [QEX19169.1]; FRZ44_31180 [QEX17815.1]; FRZ44_04110 [QEX15131.1]; FRZ44_23990 [QEX17103.1]; FRZ44_03140 (ExoM) [QEX15034.1]; FRZ44_10770 [QEX15790.1]; FRZ44_20020 (Dpm1) [QEX16707.1]; FRZ44_27210 [QEX17421.1]; FRZ44_38740 [QEX18567.1]; FRZ44_07020 [QEX15419.1]; FRZ44_34430 (fragment) [QEX18139.1]; FRZ44_17870 [QEX16492.1]; FRZ44_33720 [QEX18068.1]; FRZ44_33740 [QEX18070.1]; FRZ44_11830 [QEX15894.1]; FRZ44_49400 [QEX19625.1]; FRZ44_33750 [QEX18071.1]; FRZ44_11840 [QEX15895.1]
GT4 (13): FRZ44_52470 (RedB) [QEX19932.1]; FRZ44_07510 [QEX15467.1]; FRZ44_22450 [QEX16950.1]; FRZ44_26020 [QEX17306.1]; FRZ44_07520 [QEX15468.1]; FRZ44_32400 [QEX17936.1]; FRZ44_27190 (LpcC) [QEX17419.1]; FRZ44_02050 [QEX14929.1]; FRZ44_52460 [QEX19931.1]; FRZ44_07540 [QEX15470.1]; FRZ44_35080 [QEX18204.1]; FRZ44_10790 [QEX15792.1]; FRZ44_03100 [QEX15030.1]
GT7 (1): FRZ44_40380 (fragment) [QEX18728.1]
GT9 (1): FRZ44_22280 (RfaF) (fragment) [QEX16933.1]
GT19 (1): FRZ44_24610 [QEX17165.1]
GT20 (1): FRZ44_46910 [QEX19378.1]
GT21 (1): FRZ44_32500 [QEX17946.1]
GT28 (1): FRZ44_11260 (MurG) [QEX15838.1]
GT30 (1): FRZ44_07480 [QEX15464.1]
GT41 (12): FRZ44_32330 [QEX17929.1]; FRZ44_35740 [QEX18269.1]; FRZ44_20360 [QEX16741.1]; FRZ44_11410 [QEX15853.1]; FRZ44_28380 [QEX17538.1]; FRZ44_00190 [QEX14744.1]; FRZ44_42230 [QEX18912.1]; FRZ44_24690 [QEX17173.1]; FRZ44_11400 [QEX15852.1]; FRZ44_52220 [QEX19907.1]; FRZ44_42220 [QEX18911.1]; FRZ44_11390 [QEX15851.1]
GT41+GT41 (1): FRZ44_42240 [QEX18913.1]
GT51 (4): FRZ44_14710 [QEX16179.1]; FRZ44_00520 (MtgA) [QEX14777.1]; FRZ44_23770 [QEX17081.1]; FRZ44_00210 [QEX14746.1]
GT84+GH189+GH94 (1): FRZ44_28790 [QEX17577.1]
GT119 (2): FRZ44_12040 [QEX15915.1]; FRZ44_11270 [QEX15839.1]
GTnc (3): FRZ44_26440 [QEX17346.1]; FRZ44_03160 [QEX15036.1]; FRZ44_40390 [QEX18729.1]
PL12 (1): FRZ44_03080 [QEX15028.1]
CE11 (1): FRZ44_11190 (LpxC) [QEX15832.1]
CBM50 (1): FRZ44_35050 [QEX18201.1]
CBM50+CBM50 (1): FRZ44_26840 [QEX17384.1]

The entry described above is Hypericibacter terrae R5913.